Organism: Changchengzhania lutea SM1355, genome GCF_006974145.1 (Bacteroidota); 7 of 10 orthologous groups of one pathway present.

- ThrA, Homoserine dehydrogenase (COG0460; EC 1.1.1.3): FAF07_RS11680 (WP_142785271.1, 1132 aa), FAF07_RS16655 (WP_142786180.1, 814 aa)
  (1) L-homoserine + NAD(+) = L-aspartate 4-semialdehyde + NADH + H(+). (2) L-homoserine + NADP(+) = L-aspartate 4-semialdehyde + NADPH + H(+)
- MetC, Cystathionine gamma-synthase (COG0626; EC 2.5.1.48): FAF07_RS06615 (WP_142784357.1, 379 aa), FAF07_RS11685 (WP_142785272.1, 390 aa), FAF07_RS13225 (WP_142785549.1, 619 aa), FAF07_RS14540 (WP_142785790.1, 401 aa)
  O-succinyl-L-homoserine + L-cysteine = L,L-cystathionine + succinate + H(+)
- MET2, Homoserine O-acetyltransferase (COG2021; EC 2.3.1.31): FAF07_RS11680 (WP_142785271.1, 1132 aa)
  L-homoserine + acetyl-CoA = O-acetyl-L-homoserine + CoA
- MET17, O-acetylhomoserine sulfhydrylase (COG2873; EC 2.5.1.49): FAF07_RS11675 (WP_142785270.1, 424 aa)
  O-acetyl-L-homoserine + methanethiol = L-methionine + acetate + H(+)
- MetH1, Methionine synthase I (cobalamin-dependent), methyltransferase domain (COG0646; EC 2.1.1.13): FAF07_RS11750 (WP_142785285.1, 337 aa)
  (6S)-5-methyl-5,6,7,8-tetrahydrofolate + L-homocysteine = (6S)-5,6,7,8-tetrahydrofolate + L-methionine
- MetH2, Methionine synthase I, cobalamin-binding domain (COG1410; EC 2.1.1.13): FAF07_RS11760 (WP_142786608.1, 891 aa)
  (6S)-5-methyl-5,6,7,8-tetrahydrofolate + L-homocysteine = (6S)-5,6,7,8-tetrahydrofolate + L-methionine
- MetK, S-adenosylmethionine synthetase (COG0192; EC 2.5.1.6): FAF07_RS11565 (WP_142785248.1, 417 aa)
  L-methionine + ATP + H2O = S-adenosyl-L-methionine + phosphate + diphosphate
Not found in this genome: MetA (COG1897), MetE (COG0620), MetK2 (COG1812)

Pathway or system: Methionine biosynthesis.
